Recognition of fungal and bacterial pathogens and immunity response

Organism: Physcomitrella patens
Source: Plant Reactome R-PPA-9611432; GO: response to stress (GO:0006950)

Inferred computationally, by protein orthology, from the curated rice pathway; names of forms and residue numbers follow that pathway's proteins.

Part of: Responses to stimuli: biotic stimuli and stresses

Steps:

Reaction 1: Superoxide dismutase cytosol
Inputs: H+ + O2.-
Outputs: O2 + H2O2
Location: cytosol
Catalyst: LOC112276758, superoxide dismutase copper chaperone activity
Where:
  O2.- = superoxide
Leads on, in another pathway, to: Catalase cytosol (in Removal of superoxide radicals)

Members (1): LOC112276758